Pitalicum (Penicillium-GEMs): Reactions with no subsystem (part 3 of 5)
Organism: Penicillium italicum
998 reactions and 699 genes.

404. no name ENZRXN-23490 (RXN-16249)
   hesperidin + H2O <=> hesperitin-7-O-beta-D-glucoside + beta-L-rhamnopyranose  (CCO-CYTOSOL)
   Genes: KGO63636.1

405. no name _3.2.1.113-RXN (3.2.1.113-RXN)
   a (mannosyl)9-(N-acetylglucosaminyl)2 + H2O => D-mannose + a (mannosyl)8-(N-acetylglucosaminyl)2  (CCO-CYTOSOL)
   Genes: KGO75071.1 or KGO75607.1 or KGO76766.1

406. ATP:D-mannose 6-phosphotransferase (r0190)
   ATP + D-mannose => alpha-D-mannopyranose 6-phosphate + ADP  (CCO-CYTOSOL)
   Genes: KGO64845.1

407. no name RXN-13999 (RXN-13999)
   S-adenosyl-L-methionine + a cytosine32 in tRNASer => S-adenosyl-L-homocysteine + an N3-methylcytosine32 in tRNASer  (CCO-CYTOSOL)
   Genes: KGO77315.1

408. phenoxyacetate:CoA ligase (r0806)
   phenoxyacetate + CoA + ATP => phenoxyacetyl-CoA + AMP + diphosphate  (CCO-PERI-BAC)
   Genes: KGO77992.1

409. L-proline:NADP+ 5-oxidoreductase (r0579)
   (S)-1-pyrroline-5-carboxylate + NADPH => L-proline + NADP+  (CCO-CYTOSOL)
   Genes: KGO67145.1

410. L-proline:tRNA(Pro) ligase (AMP-forming) (r0770)
   ATP + L-proline + transfer RNA => diphosphate + an L-prolyl-[tRNApro] + AMP  (CCO-CYTOSOL)
   Genes: KGO73503.1

411. no name ENZRXN-23445 (RXN-12448)
   NAD+ + a secondary alcohol <=> H+ + NADH + a ketone  (CCO-CYTOSOL)
   Genes: KGO64764.1 or KGO75004.1 or KGO75841.1

412. no name ENZRXN66-19860 (3.1.26.4-RXN)
   a RNA-DNA hybrid + H2O => a nucleoside 5'-monophosphate + DNA  (CCO-CYTOSOL)
   Genes: KGO72522.1

413. no name ENZRXN-19312 (RXN-12459)
   S-adenosyl-L-methionine + a guanine9 in tRNA => S-adenosyl-L-homocysteine + H+ + an N1-methylguanine9 in tRNA  (CCO-CYTOSOL)
   Genes: KGO74565.1

414. long-chain-fatty-acid--CoA ligase 2 (r1020)
   ATP + pentadecanoate + CoA => AMP + diphosphate + pentadecanoyl-CoA  (CCO-PERI-BAC)
   Genes: KGO68882.1

415. L-isoleucine:tRNA(Ile) ligase (AMP-forming) (r0781)
   transfer RNA + ATP + L-isoleucine => an L-isoleucyl-[tRNAile] + diphosphate + AMP  (CCO-CYTOSOL)
   Genes: KGO76749.1

416. no name ENZRXN0-7730 (RXN-14026_1)
   CMP + H2O => cytidine + phosphate  (CCO-PERI-BAC)
   Genes: KGO74198.1 or KGO74199.1

417. no name RXN-16317 (RXN-16317)
   a [mitogen-activated protein kinase]-L-tyrosine + ATP <=> H+ + ADP + a [mitogen-activated protein kinase] L-tyrosine phosphate  (CCO-CYTOSOL)
   Genes: KGO65420.1 or KGO73550.1 or KGO76457.1

418. no name ENZRXN66-3883 (RXN66-1_2)
   hydrogen peroxide + ethanol => acetaldehyde + 2 H2O  (CCO-PEROX-LUM)
   Genes: KGO78083.1 or KGO78084.1

419. UDP-glucose glycoprotein glucosyltransferase (r0187)
   GDP-alpha-D-mannose => GDP + a mannan  (CCO-CYTOSOL)
   Genes: KGO78224.1

420. no name _3.1.26.11-RXN (3.1.26.11-RXN)
   a tRNA precursor + H2O => mature tRNA + a single-stranded oligoribonucleotide  (CCO-CYTOSOL)
   Genes: KGO74988.1

421. no name RXN-13754 (RXN-13754)
   C30 botryococcene + 2 S-adenosyl-L-methionine => 2 S-adenosyl-L-homocysteine + 2 H+ + 3,20-dimethyl-1,2,21,22-tetradehydro-2,3,20,21-tetrahydrobotryococcene  (CCO-CYTOSOL)
   Genes: KGO78156.1

422. electron-transferring-flavoprotein dehydrogenase (r0126)
   FADH2 + ubiquinone => FAD + an ubiquinol  (CCO-MIT-LUM)
   Genes: KGO77851.1

423. ubiquinol oxidase (mitochondrial alternative oxidase (aox)) (r0116)
   0.5 O2 mitochondrial + an ubiquinol => Water mitochondrion + ubiquinone  (CCO-MIT-LUM)
   Genes: KGO74848.1

424. enoyl-CoA hydratase (r0948)
   Water mitochondrion + 2-trans-nonenoyl-CoA <=> (3R)-hydroxy-nonanoyl-CoA  (CCO-MIT-LUM)
   Genes: KGO76996.1

425. 3-hydroxyacyl-CoA dehydrogenase (r0949)
   (3R)-hydroxy-nonanoyl-CoA + NAD+ => 3-oxononanoyl-CoA + NADH  (CCO-MIT-LUM)
   Genes: KGO68352.1

426. 3-ketoacyl-CoA thiolase (r0950)
   3-oxononanoyl-CoA + CoA => heptanoyl-CoA + acetyl-CoA  (CCO-MIT-LUM)
   Genes: KGO72718.1 or KGO77683.1

427. acetyl-CoA:2-oxoglutarate C-acetyltransferase (thioester-hydrolysing, carboxymethyl forming) (r0683)
   2-oxoglutarate + Water mitochondrion + acetyl-CoA => CoA + (2R)-homocitrate  (CCO-MIT-LUM)
   Genes: KGO69631.1

428. acetyl-CoA hydrolase (r0056)
   acetyl-CoA + Water mitochondrion => acetate mitochondrial + CoA  (CCO-MIT-LUM)
   Genes: KGO78317.1

429. acetate:CoA ligase (AMP-forming) (r0026)
   acetate mitochondrial + ATP + CoA => AMP + diphosphate + acetyl-CoA  (CCO-MIT-LUM)
   Genes: KGO78407.1

430. carnitine O-acetyltransferase (r1030)
   heptanoyl-CoA + L-carnitine <=> CoA + heptanoylcarnitine  (CCO-MIT-LUM)
   Genes: KGO73929.1

431. acyl-CoA dehydrogenase (r0951)
   FAD + heptanoyl-CoA => FADH2 + trans-hept-2-enoyl-CoA  (CCO-MIT-LUM)
   Genes: KGO65560.1 or KGO65561.1

432. enoyl-CoA hydratase (r0952)
   trans-hept-2-enoyl-CoA + Water mitochondrion <=> 3-hydroxy-heptanoyl-CoA  (CCO-MIT-LUM)
   Genes: KGO76996.1

433. 3-hydroxyacyl-CoA dehydrogenase (r0953)
   3-hydroxy-heptanoyl-CoA + NAD+ => NADH + 3-oxoheptanoyl-CoA  (CCO-MIT-LUM)
   Genes: KGO68352.1

434. 3-ketoacyl-CoA thiolase (r0954)
   CoA + 3-oxoheptanoyl-CoA => pentanoyl-CoA + acetyl-CoA  (CCO-MIT-LUM)
   Genes: KGO72718.1 or KGO77683.1

435. carnitine O-acetyltransferase (r1106)
   L-carnitine + pentanoyl-CoA <=> pentanoylcarnitine + CoA  (CCO-MIT-LUM)
   Genes: KGO73929.1

436. acyl-CoA dehydrogenase (r0955)
   FAD + pentanoyl-CoA => FADH2 + trans-pent-2-enoyl-CoA  (CCO-MIT-LUM)
   Genes: KGO65560.1 or KGO65561.1

437. enoyl-CoA hydratase (r0956)
   Water mitochondrion + trans-pent-2-enoyl-CoA <=> 3-hydroxy-pentanoyl-CoA  (CCO-MIT-LUM)
   Genes: KGO76996.1

438. 3-hydroxyacyl-CoA dehydrogenase (r0957)
   3-hydroxy-pentanoyl-CoA + NAD+ => NADH + 3-oxopentanoyl-CoA  (CCO-MIT-LUM)
   Genes: KGO68352.1

439. cis-aconitate hydratase (ACONITATEHYDR-RXN_1)
   cis-aconitate + Water mitochondrion <=> D-threo-isocitrate  (CCO-MIT-LUM)
   Genes: KGO76820.1

440. no name ENZRXN66-2686 (ISOCITRATE-DEHYDROGENASE-NAD+-RXN_1)
   D-threo-isocitrate + NAD+ => NADH + 2-oxoglutarate + CO2 mitochondrial  (CCO-MIT-LUM)
   Genes: (KGO68245.1) and (KGO76667.1)

441. 2-oxoglutarate:[dihydrolipoyllysine-residue succinyltransferase]-lipoyllysine 2-oxidoreductase (decarboxylating, acceptor-succinylating) (r0091)
   lipoamide-[enzyme] + 2-oxoglutarate => CO2 mitochondrial + a [2-oxoglutarate dehydrogenase E2 protein] N6-S-succinyldihydrolipoyl-L-lysine  (CCO-MIT-LUM)
   Genes: KGO64614.1

442. succinyl-CoA:enzyme N6-(dihydrolipoyl)lysine S-succinyltransferase (r0092)
   CoA + a [2-oxoglutarate dehydrogenase E2 protein] N6-S-succinyldihydrolipoyl-L-lysine => succinyl-CoA + dihydrolipoamide-[enzyme]  (CCO-MIT-LUM)
   Genes: 378057

443. dihydrolipoamide:NAD+ oxidoreductase (r0024)
   NAD+ + dihydrolipoamide-[enzyme] => lipoamide-[enzyme] + NADH  (CCO-MIT-LUM)
   Genes: KGO77392.1

444. 4-methyl-2-oxopentanoate:[dihydrolipoyllysine-residue (2-methylpropanoyl)transferase] lipoyllysine 2-oxidoreductase (decarboxylating, acceptor-2-methylpropanoylating) (r0664)
   4-methyl-2-oxopentanoate + lipoamide-[enzyme] => CO2 mitochondrial + a [apo BCAA dehydrogenase E2 protein] N6-S-[3-methylbutanoyl]dihydrolipoyl-L-lysine  (CCO-MIT-LUM)
   Genes: KGO74772.1

445. 3-methylbutanoyl-CoA:enzyme N6-(dihydrolipoyl)lysine S-(3-methylbutanoyl)transferase (r0667)
   CoA + a [apo BCAA dehydrogenase E2 protein] N6-S-[3-methylbutanoyl]dihydrolipoyl-L-lysine => dihydrolipoamide-[enzyme] + isovaleryl-CoA  (CCO-MIT-LUM)
   Genes: KGO78530.1

446. enzyme N6-(dihydrolipoyl)lysine:NAD+ oxidoreductase (r0668)
   dihydrolipoamide-[enzyme] + NAD+ => NADH + lipoamide-[enzyme]  (CCO-MIT-LUM)
   Genes: KGO77392.1

447. pyruvate:[dihydrolipoyllysine-residue acetyltransferase]-lipoyllysine 2-oxidoreductase (decarboxylating, acceptor-acetylating) (r0022)
   lipoamide-[enzyme] + pyruvate => a [pyruvate dehydrogenase E2 protein] N6-S-acetyldihydrolipoyl-L-lysine + CO2 mitochondrial  (CCO-MIT-LUM)
   Genes: KGO69344.1 or KGO71078.1

448. 2-oxoadipate:lipoamde 2-oxidoreductase(decarboxylating and acceptor-succinylating) (r0738)
   2-oxoadipate + lipoamide-[enzyme] => S-glutaryldihydrolipoamide-[enzyme] + CO2 mitochondrial  (CCO-MIT-LUM)
   Genes: KGO64614.1

449. 3-methyl-2-oxobutanoate:[dihydrolipoyllysine-residue (2-methylpropanoyl)transferase] lipoyllysine 2-oxidoreductase (decarboxylating, acceptor-2-methylpropanoylating) (r0662)
   lipoamide-[enzyme] + 3-methyl-2-oxobutanoate => CO2 mitochondrial + an [apo BCAA dehydrogenase E2 protein] N6-S-[2-methylpropanoyl]dihydrolipoyl-L-lysine  (CCO-MIT-LUM)
   Genes: KGO74772.1

450. 2-methylpropanoyl-CoA:enzyme N6-(dihydrolipoyl)lysine S-(2-methylpropanoyl)transferase (r0665)
   an [apo BCAA dehydrogenase E2 protein] N6-S-[2-methylpropanoyl]dihydrolipoyl-L-lysine + CoA => isobutanoyl-CoA + dihydrolipoamide-[enzyme]  (CCO-MIT-LUM)
   Genes: KGO78530.1

451. (S)-3-methyl-2-oxopentanoate:[dihydrolipoyllysine-residue (2-methylpropanoyl)transferase] lipoyllysine 2-oxidoreductase (decarboxylating, acceptor-2-methylpropanoylating) (r0663)
   (S)-3-methyl-2-oxopentanoate + lipoamide-[enzyme] => CO2 mitochondrial + an [apo BCAA dehydrogenase E2 protein] N6-S-[2-methylbutanoyl]dihydrolipoyl-L-lysine  (CCO-MIT-LUM)
   Genes: KGO74772.1

452. (S)-2-methylbutanoyl-CoA:enzyme N6-(dihydrolipoyl)lysine S-(2-methylbutanoyl)transferase (r0666)
   an [apo BCAA dehydrogenase E2 protein] N6-S-[2-methylbutanoyl]dihydrolipoyl-L-lysine + CoA => 2-methylbutanoyl-CoA + dihydrolipoamide-[enzyme]  (CCO-MIT-LUM)
   Genes: KGO78530.1

453. (S)-2-methylbutanoyl-CoA:acceptor 2,3-oxidoreductase (r0671)
   2-methylbutanoyl-CoA + FAD => FADH2 + (E)-2-methylcrotonoyl-CoA  (CCO-MIT-LUM)
   Genes: KGO75026.1

454. 2-oxobutanoate:[dihydrolipoyllysine-residue propionyltransferase]-lipoyllysine 2-oxidoreductase (decarboxylating, acceptor-propionylating) (r0072)
   lipoamide-[enzyme] + 2-oxobutanoate => CO2 mitochondrial + S-propionyldihydrolipoamide-[enzyme]  (CCO-MIT-LUM)
   Genes: KGO64614.1

455. no name ENZRXN-14526 (SUCCINATE--COA-LIGASE-GDP-FORMING-RXN_1)
   succinate + CoA + GTP <=> GDP + phosphate + succinyl-CoA  (CCO-MIT-LUM)
   Genes: KGO68356.1

456. succinyl CoA synthesis (SUCCCOASYN-RXN_1)
   ATP + succinate + CoA <=> succinyl-CoA + phosphate + ADP  (CCO-MIT-LUM)
   Genes: (KGO68356.1 or KGO71475.1) and (KGO75860.1)

457. enoyl-CoA hydratase (r0898)
   trans-C20-2-enoyl-CoA + Water mitochondrion <=> 3-hydroxyicosanoyl-CoA  (CCO-MIT-LUM)
   Genes: KGO76996.1

458. 3-hydroxyacyl-CoA dehydrogenase (r0900)
   NAD+ + 3-hydroxyicosanoyl-CoA => NADH + 3-oxoicosanoyl-CoA  (CCO-MIT-LUM)
   Genes: KGO68352.1

459. 3-ketoacyl-CoA thiolase (r0902)
   CoA + 3-oxoicosanoyl-CoA => acetyl-CoA + stearoyl-CoA  (CCO-MIT-LUM)
   Genes: KGO72718.1 or KGO77683.1

460. carnitine O-acetyltransferase (r1098)
   stearoyl-CoA + L-carnitine <=> CoA + stearoylcarnitine  (CCO-MIT-LUM)
   Genes: KGO73929.1

461. acyl-CoA dehydrogenase (r0895)
   stearoyl-CoA + FAD => trans-octadec-2-enoyl-CoA + FADH2  (CCO-MIT-LUM)
   Genes: KGO65560.1 or KGO65561.1

462. enoyl-CoA hydratase (r0897)
   Water mitochondrion + trans-octadec-2-enoyl-CoA <=> (S)-3-hydroxy-stearoyl-CoA  (CCO-MIT-LUM)
   Genes: KGO76996.1

463. 3-hydroxyacyl-CoA dehydrogenase (r0899)
   NAD+ + (S)-3-hydroxy-stearoyl-CoA => 3-oxo-stearoyl-CoA + NADH  (CCO-MIT-LUM)
   Genes: KGO68352.1

464. 3-ketoacyl-CoA thiolase (r0901)
   3-oxo-stearoyl-CoA + CoA => acetyl-CoA + palmitoyl-CoA  (CCO-MIT-LUM)
   Genes: KGO72718.1 or KGO77683.1

465. acyl-CoA dehydrogenase (r0903)
   FAD + palmitoyl-CoA => FADH2 + trans-hexadec-2-enoyl-CoA  (CCO-MIT-LUM)
   Genes: KGO65560.1 or KGO65561.1

466. enoyl-CoA hydratase (r0924)
   trans-hex-2-enoyl-CoA + Water mitochondrion <=> (S)-3-hydroxyhexanoyl-CoA  (CCO-MIT-LUM)
   Genes: KGO76996.1

467. diphosphate phosphohydrolase (r0115)
   diphosphate + Water mitochondrion => 2 phosphate  (CCO-MIT-LUM)
   Genes: KGO71222.1

468. ADP/ATP/phosphate mitochondrial shuttle (r1178)
   ATP [CCO-MIT-LUM] + ADP [CCO-CYTOSOL] + phosphate [CCO-CYTOSOL] + Water mitochondrion [CCO-MIT-LUM] + H+ [CCO-CYTOSOL] => ADP [CCO-MIT-LUM] + ATP [CCO-CYTOSOL] + H+ [CCO-MIT-LUM] + H2O [CCO-CYTOSOL] + phosphate [CCO-MIT-LUM]
   Genes: KGO71759.1

469. fumarate hydration (FUMHYDR-RXN_2)
   (S)-malate <=> fumarate + Water mitochondrion  (CCO-MIT-LUM)
   Genes: KGO68131.1

470. succinate:(acceptor) oxidoreductase (r0096)
   fumarate + FADH2 => succinate + FAD  (CCO-MIT-LUM)
   Genes: KGO78321.1

471. 5,10-methylenetetrahydrofolate:3-methyl-2-oxobutanoate hydroxymethyltransferase (r0461)
   Water mitochondrion + a 5,10-methylene-tetrahydrofolate + 3-methyl-2-oxobutanoate => 2-dehydropantoate + tetrahydropteroyl mono-L-glutamate  (CCO-MIT-LUM)
   Genes: KGO75419.1

472. formate:tetrahydrofolate ligase (ADP-forming) (r0133)
   ATP + tetrahydropteroyl mono-L-glutamate + formate => ADP + phosphate + an N10-formyl-tetrahydrofolate  (CCO-MIT-LUM)
   Genes: KGO75342.1

473. 5-formyltetrahydrofolate cyclo-ligase (r0134)
   an N10-formyl-tetrahydrofolate + ATP => phosphate + ADP + an N5-methyl-tetrahydrofolate  (CCO-MIT-LUM)
   Genes: KGO67942.1

474. 5,10-methenyltetrahydrofolate 5-hydrolase (decyclizing) (r0132)
   an N10-formyl-tetrahydrofolate => a 5,10-methenyltetrahydrofolate + Water mitochondrion  (CCO-MIT-LUM)
   Genes: KGO75342.1

475. no name ACONITATEDEHYDR-ENZRXN (ACONITATEDEHYDR-RXN_2)
   citrate <=> cis-aconitate + Water mitochondrion  (CCO-MIT-LUM)
   Genes: KGO73292.1

476. enoyl-CoA hydratase (r0944)
   2-trans-undecenoyl-CoA + Water mitochondrion <=> (3R)-hydroxy-undecanoyl-CoA  (CCO-MIT-LUM)
   Genes: KGO76996.1

477. 3-hydroxyacyl-CoA dehydrogenase (r0945)
   NAD+ + (3R)-hydroxy-undecanoyl-CoA => 3-oxoundecanoyl-CoA + NADH  (CCO-MIT-LUM)
   Genes: KGO68352.1

478. 3-ketoacyl-CoA thiolase (r0946)
   CoA + 3-oxoundecanoyl-CoA => acetyl-CoA + nonanoyl-CoA  (CCO-MIT-LUM)
   Genes: KGO72718.1 or KGO77683.1

479. acyl-CoA dehydrogenase (r0947)
   nonanoyl-CoA + FAD => 2-trans-nonenoyl-CoA + FADH2  (CCO-MIT-LUM)
   Genes: KGO65560.1 or KGO65561.1

480. carnitine O-acetyltransferase (r1036)
   nonanoyl-CoA + L-carnitine <=> CoA + nonanoylcarnitine  (CCO-MIT-LUM)
   Genes: KGO73929.1

481. enoyl-CoA hydratase (r0936)
   Water mitochondrion + trans-pentadec-2-enoyl-CoA <=> 3-hydroxypentadecanoyl-CoA  (CCO-MIT-LUM)
   Genes: KGO76996.1

482. 3-hydroxyacyl-CoA dehydrogenase (r0937)
   3-hydroxypentadecanoyl-CoA + NAD+ => 3-oxopentadecanoyl-CoA + NADH  (CCO-MIT-LUM)
   Genes: KGO68352.1

483. 3-ketoacyl-CoA thiolase (r0938)
   CoA + 3-oxopentadecanoyl-CoA => 6-trans-tridecenoyl-CoA + acetyl-CoA  (CCO-MIT-LUM)
   Genes: KGO72718.1 or KGO77683.1

484. carnitine O-acetyltransferase (r1047)
   L-carnitine + 6-trans-tridecenoyl-CoA <=> tridecanoylcarnitine + CoA  (CCO-MIT-LUM)
   Genes: KGO73929.1

485. acyl-CoA dehydrogenase (r0939)
   FAD + 6-trans-tridecenoyl-CoA => FADH2 + 2-trans-6-trans-tridecadienoyl-CoA  (CCO-MIT-LUM)
   Genes: KGO65560.1 or KGO65561.1

486. enoyl-CoA hydratase (r0940)
   Water mitochondrion + 2-trans-6-trans-tridecadienoyl-CoA <=> (3R)-hydroxy, 6-trans-tridecenoyl-CoA  (CCO-MIT-LUM)
   Genes: KGO76996.1

487. 3-hydroxyacyl-CoA dehydrogenase (r0941)
   NAD+ + (3R)-hydroxy, 6-trans-tridecenoyl-CoA => 6-trans-3-oxo-tridecenoyl-CoA + NADH  (CCO-MIT-LUM)
   Genes: KGO68352.1

488. 3-ketoacyl-CoA thiolase (r0942)
   6-trans-3-oxo-tridecenoyl-CoA + CoA => 3-trans-undecenoyl-CoA + acetyl-CoA  (CCO-MIT-LUM)
   Genes: KGO72718.1 or KGO77683.1

489. acyl-CoA dehydrogenase (r0943)
   FAD + 3-trans-undecenoyl-CoA => 2-trans-undecenoyl-CoA + FADH2  (CCO-MIT-LUM)
   Genes: KGO65560.1 or KGO65561.1

490. carnitine O-acetyltransferase (r1042)
   3-trans-undecenoyl-CoA + L-carnitine <=> undecanoylcarnitine + CoA  (CCO-MIT-LUM)
   Genes: KGO73929.1

491. homoisocitrate hydro-lyase (r0685)
   cis-homoaconitate + Water mitochondrion <=> (1R,2S)-homoisocitrate  (CCO-MIT-LUM)
   Genes: KGO70126.1

492. enoyl-CoA hydratase (r0932)
   10-trans-heptadecenoyl-CoA + Water mitochondrion <=> 3-hydroxyheptadecanoyl-CoA  (CCO-MIT-LUM)
   Genes: KGO76996.1

493. 3-hydroxyacyl-CoA dehydrogenase (r0933)
   NAD+ + 3-hydroxyheptadecanoyl-CoA => 3-oxoheptadecanoyl-CoA + NADH  (CCO-MIT-LUM)
   Genes: KGO68352.1

494. 3-ketoacyl-CoA thiolase (r0934)
   3-oxoheptadecanoyl-CoA + CoA => pentadecanoyl-CoA + acetyl-CoA  (CCO-MIT-LUM)
   Genes: KGO72718.1 or KGO77683.1

495. acyl-CoA dehydrogenase (r0935)
   pentadecanoyl-CoA + FAD => FADH2 + trans-pentadec-2-enoyl-CoA  (CCO-MIT-LUM)
   Genes: KGO65560.1 or KGO65561.1

496. carnitine O-acetyltransferase (r1052)
   L-carnitine + pentadecanoyl-CoA <=> CoA + pentadecanoylcarnitine  (CCO-MIT-LUM)
   Genes: KGO73929.1

497. L-glutamate:NAD+ oxidoreductase (deaminating) (r0552)
   Water mitochondrion + NAD+ + L-glutamate => NADH + 2-oxoglutarate + NH3 mitochondrial  (CCO-MIT-LUM)
   Genes: KGO64856.1

498. enoyl-CoA hydratase (r0912)
   Water mitochondrion + trans-dodec-2-enoyl-CoA <=> (S)-3-hydroxydodecanoyl-CoA  (CCO-MIT-LUM)
   Genes: KGO76996.1

499. 3-hydroxyacyl-CoA dehydrogenase (r0913)
   NAD+ + (S)-3-hydroxydodecanoyl-CoA => 3-oxododecanoyl-CoA + NADH  (CCO-MIT-LUM)
   Genes: KGO68352.1

500. 3-ketoacyl-CoA thiolase (r0914)
   CoA + 3-oxododecanoyl-CoA => acetyl-CoA + decanoyl-CoA  (CCO-MIT-LUM)
   Genes: KGO72718.1 or KGO77683.1

501. carnitine O-acetyltransferase (r1073)
   decanoyl-CoA + L-carnitine <=> CoA + decanoylcarnitine  (CCO-MIT-LUM)
   Genes: KGO73929.1

502. acyl-CoA dehydrogenase (r0915)
   decanoyl-CoA + FAD => FADH2 + trans-dec-2-enoyl-CoA  (CCO-MIT-LUM)
   Genes: KGO65560.1 or KGO65561.1

503. 5,10-methylenetetrahydrofolate:glycine hydroxymethyltransferase (r0149)
   Water mitochondrion + glycine + a 5,10-methylene-tetrahydrofolate <=> L-serine + tetrahydropteroyl mono-L-glutamate  (CCO-MIT-LUM)
   Genes: KGO64973.1 or KGO64974.1 or KGO64975.1 or KGO70435.1

504. S-aminomethyldihydrolipoylprotein:(6S)-tetrahydrofolate aminomethyltransferase (ammonia-forming) (r0635)
   tetrahydropteroyl mono-L-glutamate + a [glycine-cleavage complex H protein] N6-aminomethyldihydrolipoyl-L-lysine => a 5,10-methylene-tetrahydrofolate + NH3 mitochondrial + a [glycine-cleavage complex H protein] N6-dihydrolipoyl-L-lysine  (CCO-MIT-LUM)
   Genes: KGO73489.1

505. 5-methyltetrahydrofolate:NADP+ oxidoreductase (r0131)
   NADPH + a 5,10-methylene-tetrahydrofolate => an N5-methyl-tetrahydrofolate + NADP+  (CCO-MIT-LUM)
   Genes: KGO76139.1

506. 5,10-methylenetetrahydrofolate:NADP+ oxidoreductase (r0130)
   a 5,10-methylene-tetrahydrofolate + NADP+ => NADPH + a 5,10-methenyltetrahydrofolate  (CCO-MIT-LUM)
   Genes: KGO75342.1

507. 5,6,7,8-tetrahydrofolate:NADP+ oxidoreductase (r0143)
   NADPH + dihydrofolate mitochondrion <=> tetrahydropteroyl mono-L-glutamate + NADP+  (CCO-MIT-LUM)
   Genes: KGO73782.1

508. N,N-dimethylglycine oxidase (r0630)
   dimethylglycine + FAD + Water mitochondrion => FADH2 + formaldehyde + sarcosine  (CCO-MIT-LUM)
   Genes: KGO73835.1

509. 10-formyltetrahydrofolate:L-methionyl-tRNA N-formyltransferase (r0148)
   an L-methionyl-[elongator tRNAmet] + an N10-formyl-tetrahydrofolate => an N-formyl-L-methionyl-[initiator tRNAmet] + tetrahydropteroyl mono-L-glutamate  (CCO-MIT-LUM)
   Genes: KGO76835.1

510. S-adenosyl-L-methionine:tRNAThr (cytosine32-N3)-methyltransferase (RXN-13998)
   a cytosine32 in tRNAthr + S-adenosyl-L-methionine => S-adenosyl-L-homocysteine + an N3-methylcytosine32 in tRNAthr  (CCO-CYTOSOL)
   Genes: KGO77315.1

511. no name ENZRXN8J2-721 (3.2.1.89-RXN)
   H2O + a plant arabinogalactan type I => a galactotetraose  (CCO-CYTOSOL)
   Genes: KGO76822.1

512. ATP:NAD+ 2apos-phosphotransferase (r0458)
   ATP + NAD+ => ADP + NADP+  (CCO-CYTOSOL)
   Genes: KGO64096.1

513. no name ENZRXN0-7730 (RXN-14026_2)
   CMP + H2O => phosphate + cytidine  (CCO-CYTOSOL)
   Genes: KGO74198.1 or KGO74199.1

514. no name RXN-12826 (RXN-12826)
   H2O + a 5'-(N7-methyl 5'-triphosphoguanosine)-(purine-ribonucleotide)-[mRNA] <=> 2 H+ + N7-methylguanosine 5'-phosphate + a 5'-diphospho-purine-[mRNA]  (CCO-CYTOSOL)
   Genes: KGO65692.1

515. 35-cyclic nucleotide phosphodiesterase (r0354)
   3apos,5apos-cyclic dAMP + H2O => dAMP  (CCO-CYTOSOL)
   Genes: KGO75021.1

516. no name ENZRXN66-3644 (1.14.13.67-RXN)
   NADPH + H+ + oxygen + quinine => 3-hydroxyquinine + NADP+ + H2O  (CCO-CYTOSOL)
   Genes: KGO63560.1

517. hydrogen-peroxide:hydrogen-peroxide oxidoreductase (r0736)
   2 hydrogen peroxide => oxygen + 2 H2O  (CCO-EXTRACELLULAR)
   Genes: KGO71001.1 or KGO71003.1

518. no name ENZRXN-17522 (RXN-11277_1)
   a 1,2-diacyl-sn-glycerol 3-diphosphate + H2O => phosphate + H+ + a 1,2-diacyl-sn-glycerol 3-phosphate  (CCO-CYTOSOL)
   Genes: KGO71692.1 or KGO71694.1 or KGO73958.1

519. no name ENZRXN66-4410 (3.2.1.24-RXN)
   an alpha-D-mannoside + H2O => alpha-D-mannopyranose + a non glycosylated sugar acceptor  (CCO-CYTOSOL)
   Genes: KGO71305.1

520. no name ENZRXNQT-5744 (3.2.1.21-RXN_2)
   a beta-D glucoside + H2O => a non glucosylated D-glucose acceptor + D-glucopyranose  (CCO-CYTOSOL)
   Genes: KGO68820.1 or KGO71816.1 or KGO73250.1 or KGO74764.1 or KGO77964.1 or KGO78268.1

521. no name _3.5.5.5-RXN (3.5.5.5-RXN)
   2 H2O + 4-chlorophenylacetonitrile <=> 4-chlorophenylacetate + ammonium  (CCO-CYTOSOL)
   Genes: KGO74614.1

522. 5,6,7,8-tetrahydrofolate:NADP+ oxidoreductase (r0144)
   NADP+ + dihydrofolate mitochondrion <=> NADPH + folates  (CCO-MIT-LUM)
   Genes: KGO73782.1

523. L-cysteine:tRNA(Cys) ligase (AMP-forming) (r0771)
   ATP + transfer RNA + L-cysteine => diphosphate + an L-cysteinyl-[tRNAcys] + AMP  (CCO-CYTOSOL)
   Genes: KGO65304.1

524. no name RXN-14554 (RXN-14554)
   palmitoyl-CoA + a [protein]-L-cysteine => CoA + a [protein]-S-palmitoyl-L-cysteine  (CCO-CYTOSOL)
   Genes: KGO64996.1 or KGO71266.1 or KGO74857.1

525. no name RNA-POLYMERASE-SUBUNIT-KINASE-RXN (RNA-POLYMERASE-SUBUNIT-KINASE-RXN)
   ATP + [a DNA-directed RNA-polymerase] <=> ADP + phospho-[DNA-directed RNA-polymerase]  (CCO-CYTOSOL)
   Genes: KGO73145.1 or KGO73738.1

526. no name RXN-11634 (RXN-11634)
   an adenine1779/adenine1780 in 18S rRNA + 4 S-adenosyl-L-methionine => 4 H+ + 4 S-adenosyl-L-homocysteine + an N6-dimethyladenine1779/N6-dimethyladenine1780 in 18S rRNA  (CCO-CYTOSOL)
   Genes: KGO71585.1

527. no name HOLOCYTOCHROME-C-SYNTHASE-RXN (HOLOCYTOCHROME-C-SYNTHASE-RXN)
   a c-type cytochrome <=> an apo-[c-type cytochrome] + heme c  (CCO-CYTOSOL)
   Genes: KGO70941.1

528. no name ENZRXN66-5097 (2.7.12.1-RXN)
   a [protein]-L-serine + ATP <=> H+ + a protein L-serine phosphate + ADP  (CCO-CYTOSOL)
   Genes: KGO66394.1 or KGO69542.1

529. 1,3-beta-glucan glucohydrolase (r0214)
   a 1,3-beta-D-glucan + H2O => alpha-D-glucopyranose  (CCO-CYTOSOL)
   Genes: KGO71744.1

530. no name _3.2.1.75-RXN (3.2.1.75-RXN)
   H2O + a 1,6-beta-D-glucan => a (1rarr6)-beta-linked oligosaccharide  (CCO-CYTOSOL)
   Genes: KGO75833.1

531. no name AMIDASE-RXN (AMIDASE-RXN)
   a monocarboxylic acid amide + H2O <=> a monocarboxylate + ammonium  (CCO-CYTOSOL)
   Genes: KGO63739.1 or KGO69221.1 or KGO71001.1 or KGO75345.1

532. no name ARYL-ALDEHYDE-OXIDASE-RXN (ARYL-ALDEHYDE-OXIDASE-RXN)
   oxygen + an aryl aldehyde + H2O => hydrogen peroxide + an aromatic carboxylate  (CCO-CYTOSOL)
   Genes: KGO78322.1

533. no name ENZRXN-841 (ORNCARBAMTRANSFER-RXN_2)
   L-ornithine + carbamoyl phosphate <=> phosphate + L-citrulline + H+  (CCO-MIT-LUM)
   Genes: KGO68502.1

534. long-chain-fatty-acid--CoA ligase 2 (r1024)
   ATP + octanoate + CoA => octanoyl-CoA + diphosphate + AMP  (CCO-PERI-BAC)
   Genes: KGO68882.1

535. no name ENZRXN3O-11523 (RXN-15845)
   a uracil2843 in 25S rRNA + S-adenosyl-L-methionine => an N3-methyluracil2843 in 25S rRNA + H+ + S-adenosyl-L-homocysteine  (CCO-CYTOSOL)
   Genes: KGO72659.1

536. no name ENZRXN66-18789 (RXN0-5114_1)
   H2O + 3-phospho-L-serine => phosphate + L-serine  (CCO-PERI-BAC)
   Genes: KGO75358.1

537. pyrroline-5-carboxylate reductase (r0580)
   NADPH + (3R,5S)-1-pyrroline-3-hydroxy-5-carboxylate => trans-4-hydroxy-L-proline + NADP+  (CCO-CYTOSOL)
   Genes: KGO67145.1

538. CDP-diacylglycerol:phosphatidylglycerol 3-phosphatidyltransferase (r0301)
   an L-1-phosphatidyl-sn-glycerol + a CDP-diacylglycerol => CMP + a cardiolipin  (CCO-CYTOSOL)
   Genes: KGO66050.1

539. D-xylose xylohydrolase (r0220)
   xylan + H2O => D-xylopyranose  (CCO-EXTRACELLULAR)
   Genes: KGO74239.1

540. no name _3.4.23.35-RXN (3.4.23.35-RXN)
   H2O + an alpha factor => a peptide  (CCO-CYTOSOL)
   Genes: KGO63681.1

541. acyl-CoA dehydrogenase (r0896)
   icosanoyl-CoA + FAD => FADH2 + trans-C20-2-enoyl-CoA  (CCO-MIT-LUM)
   Genes: KGO65560.1 or KGO65561.1

542. no name ENZRXN66-1226 (PSERPHOSPHA-RXN)
   L(or D)-O-phosphoserine + H+ + H2O => serine + phosphate  (CCO-CYTOSOL)
   Genes: KGO75358.1

543. no name RXN-17510 (RXN-17510)
   oxygen + methylglyoxal + H2O => H+ + pyruvate + hydrogen peroxide  (CCO-CYTOSOL)

544. no name ENZRXN0-2481 (RXN0-1941)
   H+ + NADPH + ethyl-2-methylacetoacetate => NADP+ + ethyl-(2R)-methyl-(3S)-hydroxybutanoate  (CCO-CYTOSOL)
   Genes: KGO69023.1

545. Aliphatic-amine oxidase (AMINEOXID-RXN_2)
   oxygen + an aliphatic amine + H2O => an aldehyde + hydrogen peroxide + ammonium  (CCO-CYTOSOL)
   Genes: KGO68402.1

546. no name _2.1.1.136-RXN (2.1.1.136-RXN)
   2,4,6-trichlorophenol + S-adenosyl-L-methionine => trichloroanisole + S-adenosyl-L-homocysteine  (CCO-CYTOSOL)
   Genes: KGO76198.1

547. no name ENZRXN0-7785 (RXN-14074)
   AMP + GTP <=> ADP + GDP  (CCO-CYTOSOL)
   Genes: KGO66238.1 or KGO72530.1

548. 2-octaprenyl-6-methoxyphenol hydroxylase (r0510)
   oxygen + a 2-methoxy-6-(all-trans-polyprenyl)phenol => H2O + 6-methoxy-2-all-trans-octaprenyl-1,4-benzoquinone  (CCO-CYTOSOL)
   Genes: KGO64168.1

549. ubiquinone biosynthesis methyltransferase (r0511)
   6-methoxy-2-all-trans-octaprenyl-1,4-benzoquinone + S-adenosyl-L-methionine => S-adenosyl-L-homocysteine + 3-methyl-6-methoxy-2-octaprenyl-1,4-benzoquinone  (CCO-CYTOSOL)
   Genes: KGO74528.1

550. 2-octaprenyl-3-methyl-6-methoxy-1,4-benzoquinol hydroxylase (r0512)
   NADPH + 3-methyl-6-methoxy-2-octaprenyl-1,4-benzoquinone + oxygen => 3-demethylubiquinol-8 + H2O + NADP+  (CCO-CYTOSOL)
   Genes: KGO66425.1

551. C-5 sterol desaturase (ERG3) (r1123)
   oxygen + episterol + NADPH => NADP+ + 2 H2O + ergosta-5,7,24(28)-trien-3beta-ol  (CCO-CYTOSOL)
   Genes: KGO77969.1

552. no name ENZRXN3O-233 (RXN3O-227)
   H+ + oxygen + NADPH + ergosta-5,7,24(28)-trien-3beta-ol => 2 H2O + NADP+ + ergosta-5,7,22,24(28)-tetraen-3-beta-ol  (CCO-CYTOSOL)
   Genes: KGO73630.1 or KGO74814.1

553. no name _5.1.1.16-RXN (5.1.1.16-RXN)
   a [protein]-L-serine <=> a [protein]-D-serine  (CCO-CYTOSOL)
   Genes: KGO73703.1

554. carnitine O-acetyltransferase (r1057)
   L-carnitine + heptadecanoyl-CoA <=> heptadecanoylcarnitine + CoA  (CCO-MIT-LUM)
   Genes: KGO73929.1

555. no name ENZRXN-19338 (RXN-12502)
   5'-phospho-ribonucleotide-[tRNAHis] + GTP + ATP => diphosphate + 5'-triphospho-guanosine-ribonucleotide-[tRNAHis] + AMP  (CCO-CYTOSOL)
   Genes: KGO75063.1

556. no name RXN-14636 (RXN-14636)
   (3S)-3-hydroxy-L-arginine <=> H2O + H+ + (2S,3R)-capreo-mycidine 5  (CCO-CYTOSOL)
   Genes: KGO77326.1

557. L-asparagine:tRNA(Asn) ligase (AMP-forming) (r0766)
   transfer RNA + L-asparagine + ATP => diphosphate + AMP + an L-asparaginyl-[tRNAasn]  (CCO-MIT-LUM)
   Genes: KGO70425.1

558. no name ENZRXN66-4291 (RXN-4142)
   NAD+ + H2O + a fatty aldehyde => 2 H+ + NADH + a fatty acid  (CCO-CYTOSOL)
   Genes: KGO78180.1

559. no name ENZRXN3O-1003 (RXN-13685)
   H+ + NADP+ + 2 a reduced adrenodoxin <=> 2 an oxidized adrenodoxin + NADPH  (CCO-CYTOSOL)
   Genes: KGO73938.1

560. no name ENZRXN-22135 (TRANS-PENTAPRENYLTRANSFERASE-RXN)
   3 isopentenyl diphosphate + (2E,6E)-farnesyl diphosphate <=> ALL-TRANS-HEXAPRENYL-DIPHOSPHATE_CCO-CYTOSOL + 3 diphosphate  (CCO-CYTOSOL)
   Genes: KGO71279.1

561. no name ENZRXN-13394 (NADPYROPHOSPHAT-RXN_2)
   NAD+ + H2O => 2 H+ + AMP + beta-nicotinamide D-ribonucleotide  (CCO-CYTOSOL)
   Genes: KGO63982.1

562. proline dehydrogenase (r0470)
   L-proline + NAD+ => (S)-1-pyrroline-5-carboxylate + NADH  (CCO-MIT-LUM)
   Genes: KGO76532.1

563. sulfhydryl oxidase (Sox) (r0590)
   2 L-cysteine + oxygen => hydrogen peroxide + L-cystine  (CCO-CYTOSOL)
   Genes: KGO75952.1

564. no name ENZRXN-7428 (RXN-5466)
   alpha-D-Man-(1rarr2)-alpha-D-Man-(1rarr2)-alpha-D-Man-(1rarr3)-[alpha-D-Man-(1rarr6)]-beta-D-Man-(1rarr4)-beta-D-GlcNAc-(1rarr4)-alpha-D-GlcNAc-diphosphodolichol + a dolichyl beta-D-mannosyl phosphate => H+ + alpha-D-Man-(1rarr2)-alpha-D-Man-(1rarr2)-alpha-D-Man-(1rarr3)-[alpha-D-Man-(1rarr3)-alpha-D-Man-(1rarr6)]-beta-D-Man-(1rarr4)-beta-D-GlcNAc-(1rarr4)-alpha-D-GlcNAc-diphosphodolichol + a dolichyl phosphate  (CCO-RGH-ER-LUM)
   Genes: KGO77670.1

565. no name ENZRXN-7429 (RXN-5467)
   a dolichyl beta-D-mannosyl phosphate + alpha-D-Man-(1rarr2)-alpha-D-Man-(1rarr2)-alpha-D-Man-(1rarr3)-[alpha-D-Man-(1rarr3)-alpha-D-Man-(1rarr6)]-beta-D-Man-(1rarr4)-beta-D-GlcNAc-(1rarr4)-alpha-D-GlcNAc-diphosphodolichol => H+ + alpha-D-Man-(1rarr2)-alpha-D-Man-(1rarr2)-alpha-D-Man-(1rarr3)-[alpha-D-Man-(1rarr2)-alpha-D-Man-(1rarr3)-alpha-D-Man-(1rarr6)]-beta-D-Man-(1rarr4)-beta-D-GlcNAc-(1rarr4)-alpha-D-GlcNAc-diphosphodolichol + a dolichyl phosphate  (CCO-RGH-ER-LUM)
   Genes: KGO76595.1

566. no name ENZRXN-7430 (RXN-5468)
   alpha-D-Man-(1rarr2)-alpha-D-Man-(1rarr2)-alpha-D-Man-(1rarr3)-[alpha-D-Man-(1rarr2)-alpha-D-Man-(1rarr3)-alpha-D-Man-(1rarr6)]-beta-D-Man-(1rarr4)-beta-D-GlcNAc-(1rarr4)-alpha-D-GlcNAc-diphosphodolichol + a dolichyl beta-D-mannosyl phosphate => alpha-D-Man-a-(1rarr2)-alpha-D-Man-(1rarr2)-alpha-D-Man-(1rarr3)-[alpha-D-Man-(1rarr2)-alpha-D-Man-(1rarr3)-[alpha-D-Man-(1rarr6)]-alpha-D-Man-(1rarr6)]-beta-D-Man-(1rarr4)-beta-D-GlcNAc-(1rarr4)-alpha-D-GlcNAc-diphosphodolichol + a dolichyl phosphate + H+  (CCO-RGH-ER-LUM)
   Genes: KGO73371.1

567. no name ENZRXN-13170 (RXN-5469)
   alpha-D-Man-a-(1rarr2)-alpha-D-Man-(1rarr2)-alpha-D-Man-(1rarr3)-[alpha-D-Man-(1rarr2)-alpha-D-Man-(1rarr3)-[alpha-D-Man-(1rarr6)]-alpha-D-Man-(1rarr6)]-beta-D-Man-(1rarr4)-beta-D-GlcNAc-(1rarr4)-alpha-D-GlcNAc-diphosphodolichol + a dolichyl beta-D-mannosyl phosphate => a dolichyl phosphate + alpha-D-Man-(1rarr2)-alpha-D-Man-(1rarr2)-alpha-D-Man-(1rarr3)-[alpha-D-Man-(1rarr2)-alpha-D-Man-(1rarr3)-[alpha-D-Man-(1rarr2)-alpha-D-Man-(1rarr6)]-alpha-D-Man-(1rarr6)]-beta-D-Man-(1rarr4)-beta-D-GlcNAc-(1rarr4)-alpha-D-GlcNAc-diphosphodolichol + H+  (CCO-RGH-ER-LUM)
   Genes: KGO76595.1

568. no name ENZRXN-7431 (RXN-5470)
   a dolichyl beta-D-glucosyl phosphate + alpha-D-Man-(1rarr2)-alpha-D-Man-(1rarr2)-alpha-D-Man-(1rarr3)-[alpha-D-Man-(1rarr2)-alpha-D-Man-(1rarr3)-[alpha-D-Man-(1rarr2)-alpha-D-Man-(1rarr6)]-alpha-D-Man-(1rarr6)]-beta-D-Man-(1rarr4)-beta-D-GlcNAc-(1rarr4)-alpha-D-GlcNAc-diphosphodolichol => alpha-D-Glc-(1rarr3)-alpha-D-Man-(1rarr2)-alpha-D-Man-(1rarr2)-alpha-D-Man-(1rarr3)-[alpha-D-Man-(1rarr2)-alpha-D-Man-(1rarr3)-[alpha-D-Man-(1rarr2)-alpha-D-Man-(1rarr6)]-alpha-D-Man-(1rarr6)]-beta-D-Man-(1rarr4)-beta-D-GlcNAc-(1rarr4)-alpha-D-GlcNAc-diphosphodolichol + H+ + a dolichyl phosphate  (CCO-RGH-ER-LUM)
   Genes: KGO75462.1

569. dolichyl-P-Glc:Glc1Man2GlcNAc2-PPdolichol alpha-1,3-glucosyltransferase (RXN-5471)
   alpha-D-Glc-(1rarr3)-alpha-D-Man-(1rarr2)-alpha-D-Man-(1rarr2)-alpha-D-Man-(1rarr3)-[alpha-D-Man-(1rarr2)-alpha-D-Man-(1rarr3)-[alpha-D-Man-(1rarr2)-alpha-D-Man-(1rarr6)]-alpha-D-Man-(1rarr6)]-beta-D-Man-(1rarr4)-beta-D-GlcNAc-(1rarr4)-alpha-D-GlcNAc-diphosphodolichol + a dolichyl beta-D-glucosyl phosphate => alpha-D-Glc-(1rarr3)-alpha-D-Glc-(1rarr3)-alpha-D-Man-(1rarr2)-alpha-D-Man-(1rarr2)-alpha-D-Man-(1rarr3)-[alpha-D-Man-(1rarr2)-alpha-D-Man-(1rarr3)-[alpha-D-Man-(1rarr2)-alpha-D-Man-(1rarr6)]-alpha-D-Man-(1rarr6)]-beta-D-Man-(1rarr4)-beta-D-GlcNAc-(1rarr4)-alpha-D-GlcNAc-diphosphodolichol + a dolichyl phosphate + H+  (CCO-RGH-ER-LUM)
   Genes: KGO65567.1

570. no name ENZRXN-7433 (RXN-5472)
   a dolichyl beta-D-glucosyl phosphate + alpha-D-Glc-(1rarr3)-alpha-D-Glc-(1rarr3)-alpha-D-Man-(1rarr2)-alpha-D-Man-(1rarr2)-alpha-D-Man-(1rarr3)-[alpha-D-Man-(1rarr2)-alpha-D-Man-(1rarr3)-[alpha-D-Man-(1rarr2)-alpha-D-Man-(1rarr6)]-alpha-D-Man-(1rarr6)]-beta-D-Man-(1rarr4)-beta-D-GlcNAc-(1rarr4)-alpha-D-GlcNAc-diphosphodolichol => a dolichyl phosphate + alpha-D-Glc-(1rarr2)-alpha-D-Glc-(1rarr3)-alpha-D-Glc-(1rarr3)-alpha-D-Man-(1rarr2)-alpha-D-Man-(1rarr2)-alpha-D-Man-(1rarr3)-[alpha-D-Man-(1rarr2)-alpha-D-Man-(1rarr3)-[alpha-D-Man-(1rarr2)-alpha-D-Man-(1rarr6)]-alpha-D-Man-(1rarr6)]-beta-D-Man-(1rarr4)-beta-D-GlcNAc-(1rarr4)-alpha-D-GlcNAc-diphosphodolichol + H+  (CCO-RGH-ER-LUM)
   Genes: KGO70331.1

571. no name ENZRXN-20208 (RXN-13226)
   an N-terminal-PPK-[protein] + 2 S-adenosyl-L-methionine => 2 H+ + 2 S-adenosyl-L-homocysteine + an N terminal N,N-dimethyl-PPK-[protein]  (CCO-CYTOSOL)
   Genes: KGO67629.1 or KGO73286.1

572. D-xylose xylohydrolase (r0221)
   H2O + xylan => D-xylopyranose  (CCO-CYTOSOL)
   Genes: KGO67668.1

573. xylitol:NADP+ oxidoreductase (r0165)
   NADPH + D-xylopyranose <=> NADP+ + xylitol  (CCO-CYTOSOL)
   Genes: KGO75387.1

574. 2-amino-4-hydroxy-6-(erythro-1,2,3-trihydroxypropyl)dihydropteridine triphosphate phosphohydrolase (alkaline optimum) (r0137)
   7,8-dihydroneopterin 3'-triphosphate => 7,8-dihydroneopterin + 3 phosphate  (CCO-CYTOSOL)
   Genes: KGO78393.1

575. melibiose galactohydrolase (r0231)
   melibiose + H2O => alpha-D-glucopyranose + beta-D-galactose  (CCO-CYTOSOL)
   Genes: KGO76349.1

576. no name ENZRXN-20097 (LACCASE-RXN)
   4 a benzenediol + oxygen => 4 a benzosemiquinone + 2 H2O  (CCO-CYTOSOL)
   Genes: KGO64846.1 or KGO69004.1 or KGO74389.1

577. no name RXN-14708 (RXN-14708)
   GTP + an [RNA]-3'-(3'-phospho-ribonucleoside) => GMP + diphosphate + an [RNA]-3'-(2',3'-cyclophospho)-ribunucleoside  (CCO-CYTOSOL)
   Genes: KGO77971.1

578. no name ENZRXN0-6205 (RXN0-5101)
   NADPH + N-ethylmaleimide + H+ <=> NADP+ + N-ethylsuccinimide  (CCO-CYTOSOL)
   Genes: KGO71462.1

579. no name ASPARAGHYDA-ENZRXN (ASPARAGHYD-RXN_1)
   L-asparagine + H2O => ammonium + L-aspartate  (CCO-PERI-BAC)
   Genes: KGO69209.1 or KGO69210.1 or KGO74601.1 or KGO77393.1

580. no name ENZRXNQT-5744 (3.2.1.21-RXN_1)
   H2O + a beta-D glucoside => a non glucosylated D-glucose acceptor + D-glucopyranose  (CCO-PERI-BAC)
   Genes: KGO68820.1 or KGO71816.1 or KGO73250.1 or KGO74764.1 or KGO77964.1 or KGO78268.1

581. no name ENZRXN-16029 (RXN-10009)
   (7,8-dihydropterin-6-yl)methyl diphosphate + 4-(beta-D-ribofuranosyl)aminobenzene-5'-phosphate <=> diphosphate + 7,8-dihydropterin-6-ylmethyl-4-(beta-D-ribofuranosyl)aminobenzene 5'-phosphate  (CCO-CYTOSOL)
   Genes: KGO75456.1